# Fam98b
Organism: Rattus norvegicus (translated from human by orthology)
Evidence: text mining, prediction, high-throughput screens or automatic expansion of pathway diagrams; not curated as such by hand
Identifier: D4AE02

Text-mined or predicted regulation:
Transcription factors without a cited paper, each regulates transcription of Fam98b: A0A8I5ZMQ8 [ARACNe-GTEx, PAZAR, DoRothEA confidence D]; A0A8I6AEB9, A6IQQ6, Hinfp [ReMap, DoRothEA confidence D]; E2f4, Ets1, Foxa1, Foxp1, Hnf4a, Tfap2c [PAZAR, DoRothEA confidence D]